# External stimuli response > symbiont > symbiosis signalling pathway > symbiosis factor (VAPYRIN)

Organism: Daucus carota
Source: MapMan bin assignment (PLAZA 5.0)

Genes assigned to this bin (2):
- DCAR_013480
- DCAR_020658

Identifier: 26.10.1.10
Parent bin: External stimuli response > symbiont > symbiosis signalling pathway
